Organism: Manihot esculenta
Source: MapMan bin assignment (MapMan store resource 540)

Component alpha (4):
- LOC110611429 (dr1-associated corepressor homolog)
- LOC110613762 (dr1-associated corepressor homolog)
- LOC110626907 (dr1-associated corepressor)
- manes.01g176800

Component beta (2):
LOC110615812, LOC110624776

MapMan bin: RNA biosynthesis > RNA polymerase II-dependent transcription > transcription initiation > TATA box-binding protein (TBP) regulation > NC2 regulator heterodimer
Identifier: 15.3.3.6.1
Parent bin: RNA biosynthesis > RNA polymerase II-dependent transcription > transcription initiation > TATA box-binding protein (TBP) regulation
Child terms with annotated genes: RNA biosynthesis > RNA polymerase II-dependent transcription > transcription initiation > TATA box-binding protein (TBP) regulation > NC2 regulator heterodimer > component alpha (4); RNA biosynthesis > RNA polymerase II-dependent transcription > transcription initiation > TATA box-binding protein (TBP) regulation > NC2 regulator heterodimer > component beta (2)
